pyruvate carboxylase deficiency pathway
Ictidomys tridecemlineatus, Rat Genome Database Pathway Ontology annotations

An autosomal recessive metabolic disorder resulting from impaired pyruvate metabolism. An absent or decreased activity of pyruvate carboxylase results in an altered pyruvate pathway.

Identifier: PW:0001775
Synonyms: pyruvate carboxylase deficiency disease pathway
Parent terms: is a inborn error of pyruvate metabolism pathway
Evidence codes: ISO sequence orthology

Genes annotated directly: ISO from SMPDB (5):
- Aars1 (alanyl-tRNA synthetase 1)
- Aars2 (alanyl-tRNA synthetase 2, mitochondrial)
- Agxt (alanine--glyoxylate aminotransferase)
- Gpt (glutamic--pyruvic transaminase)
- Pc (pyruvate carboxylase)
